Organism: Eragrostis curvula
Source: MapMan bin assignment (PLAZA 5.0)

Genes assigned to this bin (13):
EJB05_57345, EJB05_57346, EJB05_35237, EJB05_09739, EJB05_08311, EJB05_50524, EJB05_21154, EJB05_50516, EJB05_21168, EJB05_02230, EJB05_01461, EJB05_21169, EJB05_28048

MapMan bin: Protein homeostasis > ubiquitin-proteasome system > ubiquitin-fold protein conjugation > Cullin-based ubiquitylation complexes > SKP1-CUL1-FBX (SCF) E3 ubiquitin ligase complexes > target protein binding component SKP1/ASK1
Identifier: 19.2.2.8.1.2
Parent bin: Protein homeostasis > ubiquitin-proteasome system > ubiquitin-fold protein conjugation > Cullin-based ubiquitylation complexes > SKP1-CUL1-FBX (SCF) E3 ubiquitin ligase complexes
